One subsystem of AGORA2 Bacillus pumilus SAFR 032, a genome-scale metabolic model of Bacillus pumilus SAFR 032, version 2.01: 3 reactions and 15 genes.

1. Superoxide Dismutase, EC 1.15.1.1
   2 H+ + 2 superoxide → Hydrogen peroxide + O2  (cytosol)
   Genes: sodA [BPUM_RS11150] or BPUM_RS09345 or BPUM_RS09375

2. hydrogen peroxide reductase (thioredoxin), EC 1.11.1.7
   Hydrogen peroxide + Reduced thioredoxin → 2 H2O + Oxidized thioredoxin  (cytosol)
   Genes: BPUM_RS14665 or BPUM_RS02315 or trxA [BPUM_RS12480] or BPUM_RS04040 or ahpA [WP_003211758.1] or BPUM_RS04035 [WP_012009313.1] or BPUM_RS04035 or BPUM_RS15000 [WP_012011258.1] or BPUM_RS15575 [WP_012011373.1] or BPUM_RS08565 [WP_012010108.1]

3. Hydrogen-Peroxide:Hydrogen-Peroxide Oxidoreductase Ec:1.11.1.6
   2 Hydrogen peroxide → 2 H2O + O2  (cytosol)
   Genes: (BPUM_RS04620 or katX [BPUM_RS18395] or BPUM_RS04620 [WP_012009409.1] or WP_041816095.1) or (BPUM_RS04620 or katX [BPUM_RS18395] or BPUM_RS04620 [WP_012009409.1] or WP_041816095.1)

Genes: sodA, BPUM_RS09345, BPUM_RS09375, BPUM_RS14665, BPUM_RS02315, trxA, BPUM_RS04040, ahpA, BPUM_RS04035, BPUM_RS15000, BPUM_RS15575, BPUM_RS08565, BPUM_RS04620, katX, WP_041816095.1

Subsystem: ROS detoxification